Organism: Tauraco erythrolophus. Proteins placed by automatic annotation (unreviewed entries).

Member: tRNA carboxymethyluridine synthase (EC 2.3.1.311). Genes: N340_10487 (A0A093CZL1)
  uridine(34) in tRNA + acetyl-CoA + S-adenosyl-L-methionine + H2O = 5-(carboxymethyl)uridine(34) in tRNA + 5'-deoxyadenosine + L-methionine + CoA + 2 H(+) [RHEA:61020]
Other members. Genes: N340_11766 (A0A093BVM6), N340_13128 (A0A093BXT6), N340_02274 (A0A093EQK0), N340_07677 (A0A093F0Z7)

Pathway: 5-methoxycarbonylmethyl-2-thiouridine-tRNA biosynthesis (trna modification) in Tauraco erythrolophus.
